Organism: Olea europaea
Source: MapMan bin assignment (PLAZA 5.0)

Genes assigned to this bin (3):
- Oeu042921.1
- Oeu062601.1
- Oeu032449.1

MapMan bin: Cytoskeleton organisation > microtubular network > microtubule dynamics > microtubule growth pause state regulator (SPR2)
Identifier: 20.1.5.3
Parent bin: Cytoskeleton organisation > microtubular network > microtubule dynamics
